Asparagine biosynthesis in Allochromatium vinosum DSM 180

Genome GCF_000025485.1 (Gammaproteobacteria); 1 of 2 orthologous groups present.

- AsnB, Asparagine synthetase B (glutamine-hydrolyzing) (COG0367; EC 6.3.5.4): ALVIN_RS08025 (WP_012970826.1, 588 aa), ALVIN_RS08835 (WP_012970981.1, 628 aa), ALVIN_RS08995 (WP_223295197.1, 589 aa), ALVIN_RS09545 (WP_012971116.1, 591 aa), ALVIN_RS13595 (WP_012971900.1, 605 aa)
  L-aspartate + L-glutamine + ATP + H2O = L-asparagine + L-glutamate + AMP + diphosphate + H(+)
Not found in this genome: AsnA (COG2502)
